Organism: Candidatus Nitrosocosmicus oleophilus. Proteins placed by automatic annotation (unreviewed entries).

Sub-pathway: carbamoyl phosphate from bicarbonate
Step 1 of 1: carbamoyl-phosphate synthase (glutamine-hydrolyzing) (EC 6.3.5.5). Genes: carA (NMY3_02927, A0A654M3A5)
  hydrogencarbonate + L-glutamine + 2 ATP + H2O = carbamoyl phosphate + L-glutamate + 2 ADP + phosphate + 2 H(+) [RHEA:18633]
  L-glutamine + H2O = L-glutamate + NH4(+) [RHEA:15889]
Step 1 of 1: carbamoyl-phosphate synthase (glutamine-hydrolyzing) (EC 6.3.5.5); carbamoyl-phosphate synthase (ammonia) (EC 6.3.4.16). Genes: carB (NMY3_02926, A0A654M0W6)
  hydrogencarbonate + L-glutamine + 2 ATP + H2O = carbamoyl phosphate + L-glutamate + 2 ADP + phosphate + 2 H(+) [RHEA:18633]
  hydrogencarbonate + NH4(+) + 2 ATP = carbamoyl phosphate + 2 ADP + phosphate + 2 H(+) [RHEA:18029]

Sub-pathway: L-arginine from L-ornithine and carbamoyl phosphate
Step 2 of 3: argininosuccinate synthase (EC 6.3.4.5). Genes: argG (NMY3_02220, A0A654M0B9)
  L-citrulline + L-aspartate + ATP = 2-(N(omega)-L-arginino)succinate + AMP + diphosphate + H(+) [RHEA:10932]
Step 3 of 3: argininosuccinate lyase (EC 4.3.2.1). Genes: argH1 (NMY3_00949, A0A654LXL3)
  2-(N(omega)-L-arginino)succinate = fumarate + L-arginine [RHEA:24020]

Not placed at a step:
Member: [amino-group carrier protein]-L-glutamate 6-kinase (EC 2.7.2.19); [amino-group carrier protein]-L-2-aminoadipate 6-kinase (EC 2.7.2.17). Genes: argB (NMY3_02223, A0A654M1F3)
  [amino-group carrier protein]-C-terminal-gamma-(L-glutamyl)-L-glutamate + ATP = [amino-group carrier protein]-C-terminal-gamma-(5-phospho-L-glutamyl)-L-glutamate + ADP [RHEA:52632]
  [amino-group carrier protein]-C-terminal-N-(1,4-dicarboxybutan-1-yl)-L-glutamine + ATP = [amino-group carrier protein]-C-terminal-N-(1-carboxy-5-phosphooxy-5-oxopentan-1-yl)-L-glutamine + ADP [RHEA:41944]
Member: [amino-group carrier protein]-5-phospho-L-glutamate reductase (EC 1.2.1.106); [amino-group carrier protein]-6-phospho-L-2-aminoadipate reductase (EC 1.2.1.103). Genes: argC2 (NMY3_02222, A0A654MAC0)
  [amino-group carrier protein]-C-terminal-gamma-(L-glutamyl-5-semialdehyde)-L-glutamate + phosphate + NADP(+) = [amino-group carrier protein]-C-terminal-gamma-(5-phospho-L-glutamyl)-L-glutamate + NADPH + H(+) [RHEA:52668]
  [amino-group carrier protein]-C-terminal-N-(1-carboxy-5-oxopentan-1-yl)-L-glutamine + phosphate + NADP(+) = [amino-group carrier protein]-C-terminal-N-(1-carboxy-5-phosphooxy-5-oxopentan-1-yl)-L-glutamine + NADPH + H(+) [RHEA:41948]
Member: [amino group carrier protein]-ornithine hydrolase (EC 3.5.1.132); [amino group carrier protein]-lysine hydrolase (EC 3.5.1.130). Genes: dapE_2 (NMY3_02229, A0A654M1Q4)
  [amino-group carrier protein]-C-terminal-gamma-(L-ornithyl)-L-glutamate + H2O = [amino-group carrier protein]-C-terminal-L-glutamate + L-ornithine [RHEA:52676]
  [amino-group carrier protein]-C-terminal-gamma-(L-lysyl)-L-glutamate + H2O = [amino-group carrier protein]-C-terminal-L-glutamate + L-lysine [RHEA:48684]

Pathway: L-arginine biosynthesis (amino-acid biosynthesis) in Candidatus Nitrosocosmicus oleophilus.
